Organism: Methanohalophilus mahii DSM 5219, genome GCF_000025865.1 (Euryarchaeota); 17 of 23 orthologous groups of one pathway present.

- AroD, 3-dehydroquinate dehydratase (COG0710; EC 4.2.1.10): MMAH_RS01180 (WP_013036715.1, 231 aa)
  3-dehydroquinate = 3-dehydroshikimate + H2O
- AroE, Shikimate 5-dehydrogenase (COG0169; EC 1.1.1.25): MMAH_RS01175 (WP_013036714.1, 268 aa)
  shikimate + NADP(+) = 3-dehydroshikimate + NADPH + H(+)
- AroK, Shikimate kinase (COG0703; EC 2.7.1.71): MMAH_RS04955 (WP_013037448.1, 172 aa)
  shikimate + ATP = 3-phosphoshikimate + ADP + H(+)
- AroK2, Archaeal shikimate kinase (COG1685; EC 2.7.1.71): MMAH_RS05150 (WP_013037485.1, 285 aa)
  shikimate + ATP = 3-phosphoshikimate + ADP + H(+)
- AroA, 5-enolpyruvylshikimate-3-phosphate synthase (COG0128; EC 2.5.1.19): MMAH_RS02910 (WP_013037047.1, 427 aa)
  3-phosphoshikimate + phosphoenolpyruvate = 5-O-(1-carboxyvinyl)-3-phosphoshikimate + phosphate
- AroC, Chorismate synthase (COG0082; EC 4.2.3.5): MMAH_RS06905 (WP_013037828.1, 366 aa)
  5-O-(1-carboxyvinyl)-3-phosphoshikimate = chorismate + phosphate
- PheA, Chorismate mutase (COG1605; EC 5.4.99.5): MMAH_RS05145 (WP_013037484.1, 94 aa)
  chorismate = prephenate
- PheA2, Prephenate dehydratase (COG0077; EC 4.2.1.51): MMAH_RS04875 (WP_013037431.1, 278 aa)
  prephenate + H(+) = 3-phenylpyruvate + CO2 + H2O
- TyrA, Prephenate dehydrogenase (COG0287; EC 1.3.1.12): MMAH_RS01170 (WP_013036713.1, 435 aa)
  prephenate + NAD(+) = 3-(4-hydroxyphenyl)pyruvate + CO2 + NADH
- TrpE, Anthranilate/para-aminobenzoate synthases component I (COG0147): MMAH_RS07490 (WP_048902172.1, 522 aa)
- PabA, Anthranilate/para-aminobenzoate synthase component II (glutamine amidotransferase) (COG0512): MMAH_RS07495 (WP_013037946.1, 194 aa)
- TrpD, Anthranilate phosphoribosyltransferase glycosyltransferase domain (COG0547; EC 2.4.2.18): MMAH_RS07480 (WP_245526213.1, 371 aa)
  N-(5-phospho-beta-D-ribosyl)anthranilate + diphosphate = 5-phospho-alpha-D-ribose 1-diphosphate + anthranilate
- TrpF, Phosphoribosylanthranilate isomerase (COG0135; EC 5.3.1.24): MMAH_RS07485 (WP_013037944.1, 220 aa)
  N-(5-phospho-beta-D-ribosyl)anthranilate = 1-(2-carboxyphenylamino)-1-deoxy-D-ribulose 5-phosphate
- TrpC, Indole-3-glycerol phosphate synthase (COG0134; EC 4.1.1.48): MMAH_RS06005 (WP_013037649.1, 266 aa)
  1-(2-carboxyphenylamino)-1-deoxy-D-ribulose 5-phosphate + H(+) = (1S,2R)-1-C-(indol-3-yl)glycerol 3-phosphate + CO2 + H2O
- TrpA, Tryptophan synthase alpha chain (COG0159; EC 4.2.1.20): MMAH_RS06015 (WP_013037651.1, 257 aa)
  (1S,2R)-1-C-(indol-3-yl)glycerol 3-phosphate + L-serine = D-glyceraldehyde 3-phosphate + L-tryptophan + H2O
- TrpB, Tryptophan synthase beta chain (COG0133; EC 4.2.1.20): MMAH_RS06010 (WP_013037650.1, 390 aa)
  (1S,2R)-1-C-(indol-3-yl)glycerol 3-phosphate + L-serine = D-glyceraldehyde 3-phosphate + L-tryptophan + H2O
- TrpB2, Predicted alternative tryptophan synthase beta-subunit (paralog of TrpB) (COG1350; EC 4.2.1.20): MMAH_RS02845 (WP_013037033.1, 433 aa)
  (1S,2R)-1-C-(indol-3-yl)glycerol 3-phosphate + L-serine = D-glyceraldehyde 3-phosphate + L-tryptophan + H2O
Not found in this genome: AroGA (COG2876), AroG1 (COG0722), AroG2 (COG3200), AroB (COG0337), AroQ (COG0757), AroH (COG4401)

Pathway or system: Aromatic amino acid biosynthesis.
